Mycolicibacterium sp. 46.1-1 (Dengtongchu/Genome-metabolic-model): Glycine, serine and threonine metabolism
Organism: Mycolicibacterium sp.
6 reactions and 8 genes.
The model file names no subsystems; reactions are grouped by the subsystem or pathway that their identifiers have in BiGG, VMH, KEGG or MetaCyc, so a group may be only a fragment of its pathway.

1. ALAS
   Glycine + H+ + Succinyl-CoA <=> 5-Amino-4-oxopentanoate + CO2 + CoA  (cytosol)

2. CHOLD3
   Choline + NADP+ => Betaine aldehyde + H+ + NADPH  (cytosol)
   Genes: NODE_12_length_165407_cov_61_332797_113

3. BEF
   Betaine aldehyde + FAD + H2O => FADH2 + Glycine betaine + H+  (cytosol)
   Genes: NODE_44_length_27934_cov_50_125166_9

4. Betaine-aldehyde dehydrogenase (BETALDHx), EC 1.2.1.8
   Betaine aldehyde + H2O + NAD+ => Glycine betaine + 2 H+ + NADH  (cytosol)
   Genes: NODE_12_length_165407_cov_61_332797_84 or NODE_27_length_75967_cov_47_021010_19
   Rhea 15305, 15306; KEGG R02565; MetaNetX MNXR96237

5. Glycine-cleavage complex (GCCa), EC 1.4.4.2
   Glycine + H+ + Lipoylprotein S2X => S Aminomethyldihydrolipoylprotein CH6NS2X + CO2  (cytosol)
   Genes: NODE_14_length_142197_cov_45_581247_120 or NODE_9_length_201676_cov_58_507781_102
   KEGG R03425; MetaNetX MNXR100067

6. 2-Oxobutanoate dehydrogenase, cytosolic (OBDHc)
   2-Oxobutanoate + CoA + NAD+ => CO2 + NADH + Propanoyl-CoA  (cytosol)
   Genes: NODE_6_length_326957_cov_53_616482_212 or (NODE_4_length_441011_cov_45_197892_122 and NODE_6_length_326957_cov_53_616482_212)
   Rhea 33223, 33224; MetaNetX MNXR102133

Genes: NODE_44_length_27934_cov_50_125166_9, NODE_12_length_165407_cov_61_332797_84, NODE_27_length_75967_cov_47_021010_19, NODE_12_length_165407_cov_61_332797_113, NODE_14_length_142197_cov_45_581247_120, NODE_9_length_201676_cov_58_507781_102, NODE_6_length_326957_cov_53_616482_212, NODE_4_length_441011_cov_45_197892_122